# DNA damage response > homologous recombination repair (HR) > Smc5-Smc6 complex > NSE2-SMC5-SMC6 subcomplex

Organism: Zoysia japonica ssp. nagirizaki
Source: MapMan bin assignment (PLAZA 5.0)

DNA damage response > homologous recombination repair (HR) > Smc5-Smc6 complex > NSE2-SMC5-SMC6 subcomplex > component SMC5 (1):
- Zjn_sc00068.1.g01420.1.sm.mkhc

DNA damage response > homologous recombination repair (HR) > Smc5-Smc6 complex > NSE2-SMC5-SMC6 subcomplex > component SMC6 (1):
Zjn_sc00084.1.g01230.1.sm.mkhc

DNA damage response > homologous recombination repair (HR) > Smc5-Smc6 complex > NSE2-SMC5-SMC6 subcomplex > SUMO-ligase component HYP2/NSE2 (1):
Zjn_sc00027.1.g01760.1.sm.mkhc

Identifier: 14.3.6.1
Parent bin: DNA damage response > homologous recombination repair (HR) > Smc5-Smc6 complex
Child terms with annotated genes: DNA damage response > homologous recombination repair (HR) > Smc5-Smc6 complex > NSE2-SMC5-SMC6 subcomplex > component SMC5 (1); DNA damage response > homologous recombination repair (HR) > Smc5-Smc6 complex > NSE2-SMC5-SMC6 subcomplex > component SMC6 (1); DNA damage response > homologous recombination repair (HR) > Smc5-Smc6 complex > NSE2-SMC5-SMC6 subcomplex > SUMO-ligase component HYP2/NSE2 (1)
